Phytohormone action > gibberellin > modification and degradation > gibberellin modification enzyme (ELA)
Solanum tuberosum, MapMan bin assignment (PLAZA 5.0)

Identifier: 11.6.3.1
Parent bin: Phytohormone action > gibberellin > modification and degradation

Genes assigned to this bin (2):
- LOC102590239 (cytochrome P450 714A1-like)
- LOC102592482 (cytochrome P450 714C2-like)
